Galactose metabolism in Thielaviopsis punctulata

Class: Carbohydrate metabolism. Proteins placed by automatic annotation (unreviewed entries).

Member: galactokinase (EC 2.7.1.6). Genes: TD95_005280 (A0A0F4ZD71)
  alpha-D-galactose + ATP = alpha-D-galactose 1-phosphate + ADP + H(+) [RHEA:13553]
Member: UDP-glucose--hexose-1-phosphate uridylyltransferase (EC 2.7.7.12). Genes: TD95_002358 (A0A0F4ZBR4)
  alpha-D-galactose 1-phosphate + UDP-alpha-D-glucose = alpha-D-glucose 1-phosphate + UDP-alpha-D-galactose [RHEA:13989]
Member: UDP-glucose 4-epimerase (EC 5.1.3.2). Genes: TD95_004148 (A0A0F4ZFV4)
  UDP-alpha-D-glucose = UDP-alpha-D-galactose [RHEA:22168]
